Pyrimidine biosynthesis in Pacificitalea manganoxidans DY25

Genome GCF_002504165.1 (Alphaproteobacteria); 10 of 10 orthologous groups present.

- PyrB, Asparta (COG0540; Hte carbamoyltransferase, catalytic subunit): CBW24_RS13885 (WP_097373906.1, 316 aa)
- PyrC, Dihydroorotase (COG0418; EC 3.5.2.3): CBW24_RS09205 (WP_097373412.1, 346 aa)
  (S)-dihydroorotate + H2O = N-carbamoyl-L-aspartate + H(+)
- AllB, Dihydroorotase (COG0044; EC 3.5.2.3): CBW24_RS01670 (WP_198405208.1, 484 aa), CBW24_RS04775 (WP_198405231.1, 484 aa), CBW24_RS07595 (WP_097373187.1, 484 aa), CBW24_RS13895 (WP_097373908.1, 428 aa)
  (S)-dihydroorotate + H2O = N-carbamoyl-L-aspartate + H(+)
- PyrD, Dihydroorotate dehydrogenase (COG0167; EC 1.3.5.2): CBW24_RS02635 (WP_097372582.1, 352 aa), CBW24_RS10170 (WP_097373519.1, 434 aa), CBW24_RS16005 (WP_097374377.1, 317 aa)
  (S)-dihydroorotate + a quinone = orotate + a quinol
- PyrE, Orotate phosphoribosyltransferase (COG0461; EC 2.4.2.10): CBW24_RS09210 (WP_097373413.1, 226 aa), CBW24_RS15995 (WP_232530339.1, 236 aa)
  orotidine 5'-phosphate + diphosphate = orotate + 5-phospho-alpha-D-ribose 1-diphosphate
- PyrF, Orotidine-5'-phosphate decarboxylase (COG0284; EC 4.1.1.23): CBW24_RS01545 (WP_088662915.1, 237 aa)
  orotidine 5'-phosphate + H(+) = UMP + CO2
- Adk, Adenylate kinase (COG0563; EC 2.7.4.3): CBW24_RS13555 (WP_088664673.1, 213 aa)
  AMP + ATP = 2 ADP
- PyrH, Uridylate kinase (COG0528; EC 2.7.4.22): CBW24_RS07625 (WP_088663981.1, 253 aa)
  UMP + ATP = UDP + ADP
- Ndk, Nucleoside diphosphate kinase (COG0105; EC 2.7.4.6): CBW24_RS10310 (WP_088661712.1, 140 aa)
  (1) a ribonucleoside 5'-diphosphate + ATP = a ribonucleoside 5'-triphosphate + ADP. (2) a 2'-deoxyribonucleoside 5'-diphosphate + ATP = a 2'-deoxyribonucleoside 5'-triphosphate + ADP
- PyrG, CTP synthase (UTP-ammonia lyase) (COG0504; EC 6.3.4.2): CBW24_RS04985 (WP_088662202.1, 547 aa)
  UTP + L-glutamine + ATP + H2O = CTP + L-glutamate + ADP + phosphate + 2 H(+)
